Pathway: Other types of O-glycan biosynthesis - Balaenoptera musculus (blue whale)
KEGG pathway bmus00514
Organism: Balaenoptera musculus (blue whale) (Eukaryotes > Animals > Mammals > Artiodactyla)
Derived from the reference map by orthology, which does not show that the pathway is active here.
Class: Metabolism > Glycan biosynthesis and metabolism

[Reactions]
* UDP-alpha-D-galactose + Procollagen 5-hydroxy-L-lysine <=> UDP + 5-(D-Galactosyloxy)-L-lysine-procollagen (R03380, EC 2.4.1.50). Catalysed by collagen beta-1,O-galactosyltransferase: COLGALT2 (118884192), COLGALT1 (118892896); lysyl hydroxylase/galactosyltransferase/glucosyltransferase: PLOD3 (118881352).
* UDP-glucose + 5-(D-Galactosyloxy)-L-lysine-procollagen <=> UDP + 1,2-D-Glucosyl-5-D-(galactosyloxy)-L-lysine-procollagen (R04491, EC 2.4.1.66). Catalysed by lysyl hydroxylase/galactosyltransferase/glucosyltransferase: PLOD3.
* UDP-N-acetyl-D-galactosamine + [Protein]-L-serine <=> UDP + Tn antigen (R05907, EC 2.4.1.41). Catalysed by polypeptide N-acetylgalactosaminyltransferase: GALNT9 (118880245), GALNT17 (118880947), GALNT2 (118882435), GALNT16 (118890345), GALNT10 (118893167), GALNT15 (118895024), GALNT7 (118896635), GALNTL6 (118896636), 118896927, GALNT12 (118897524), GALNT13 (118897686), GALNT5 (118898203), GALNT3 (118898573), GALNT18 (118899263), GALNTL5 (118900826), GALNT11 (118900982), GALNT8 (118901990), GALNT6 (118902200), 118902204, GALNT14 (118906114), GALNT1 (118906646).
* UDP-D-galactose + Tn antigen <=> UDP + Thomsen-Friedenreich antigen (R05908, EC 2.4.1.122). Catalysed by glycoprotein-N-acetylgalactosamine 3-beta-galactosyltransferase: C1GALT1 (118901016); C1GALT1-specific chaperone 1: C1GALT1C1 (118889187).
* Dolichyl phosphate D-mannose + [Protein]-L-serine <=> Dolichyl phosphate + G13027 (R07620, EC 2.4.1.109). Catalysed by dolichyl-phosphate-mannose-protein mannosyltransferase: POMT2 (118889780), POMT1 (118896733).
* UDP-D-xylose + G13051 <=> UDP + G03532 (R09290, EC 2.4.2.42). Catalysed by UDP-D-xylose:beta-D-glucoside alpha-1,3-D-xylosyltransferase: GXYLT1 (118902472), GXYLT2 (118904126).
* GDP-L-fucose + [Protein]-L-serine <=> GDP + G13052 (R09295, EC 2.4.1.221). Catalysed by peptide-O-fucosyltransferase: POFUT1 (118881334), POFUT2 (118894884).
* UDP-N-acetyl-D-glucosamine + G13052 <=> UDP + G13053 (R09296, EC 2.4.1.222). Catalysed by fringe: LFNG (118882085), RFNG (118886459), MFNG (118901493).
* CMP-N-acetylneuraminate + G13054 <=> CMP + G05914 (R09297, EC 2.4.3.6). Catalysed by N-acetyllactosaminide alpha-2,3-sialyltransferase (sialyltransferase 6): ST3GAL3 (118902841).
* CMP-N-acetylneuraminate + G13054 <=> CMP + G10982 (R09298, EC 2.4.3.1). Catalysed by beta-galactoside alpha-2,6-sialyltransferase (sialyltransferase 1): ST6GAL1 (118894403); beta-galactoside alpha-2,6-sialyltransferase (sialyltransferase 2): ST6GAL2 (118905615).
* UDP-D-galactose + G13053 <=> UDP + G13054 (R09299, EC 2.4.1.-). Catalysed by beta-1,4-galactosyltransferase 1: B4GALT1 (118896729); beta-1,4-galactosyltransferase 2: B4GALT2 (118883450); beta-1,4-galactosyltransferase 3: B4GALT3 (118884180), 118885136.
* UDP-N-acetyl-D-glucosamine + [Protein]-L-serine <=> UDP + G12573 (R09304, EC 2.4.1.255). Catalysed by protein O-GlcNAc transferase: OGT (118888245), 118891870; EGF domain-specific O-GlcNAc transferase: EOGT (118904413).
* UDP-D-glucose + [Protein]-L-serine <=> UDP + G13051 (R09315, EC 2.4.1.376). Catalysed by EGF-domain serine glucosyl/xylosyltransferase: POGLUT1 (118894693).
* UDP-D-glucose + G13052 <=> UDP + G10981 (R09316, EC 2.4.1.-). Catalysed by UDP-glucose:O-linked fucose beta-1,3-glucosyltransferase: B3GLCT (118884314).
* UDP-D-xylose + G03532 <=> UDP + G10913 (R12637, EC 2.4.2.62). Catalysed by xylosyl alpha-1,3-xylosyltransferase: XXYLT1 (118894862).

[Other genes on the map]
* POFUT3 (118887801): alpha-(1,3)-fucosyltransferase 10 [K09669; EC 2.4.1.221]
* POFUT4 (118882589): alpha-(1,3)-fucosyltransferase 11 [K11257; EC 2.4.1.221]
